One subsystem of EMBL GEMs Lysobacter defluvii IMMIB APB 9 DSM 18482, a genome-scale metabolic model of Lysobacter defluvii IMMIB APB 9 DSM 18482: 15 reactions and 15 genes.
The model file names no subsystems; reactions are grouped by the subsystem or pathway that their identifiers have in BiGG, VMH, KEGG or MetaCyc, so a group may be only a fragment of its pathway.

1. Phosphoribosylpyrophosphate synthetase, EC 2.7.6.1
   ATP + Alpha-D-Ribose 5-phosphate <-> AMP + H+ + 5-Phospho-alpha-D-ribose 1-diphosphate  (cytosol)
   Genes: WP_027069594.1 or WP_027070530.1

2. ATP phosphoribosyltransferase, EC 2.4.2.17
   ATP + 5-Phospho-alpha-D-ribose 1-diphosphate -> Diphosphate + 1-(5-Phosphoribosyl)-ATP  (cytosol)
   Genes: WP_027068631.1

3. Phosphoribosyl-ATP pyrophosphatase, EC 3.6.1.31
   H2O + 1-(5-Phosphoribosyl)-ATP -> H+ + Diphosphate + 1-(5-Phosphoribosyl)-AMP  (cytosol)
   Genes: WP_027068638.1

4. Phosphoribosyl-AMP cyclohydrolase, EC 3.5.4.19
   H2O + 1-(5-Phosphoribosyl)-AMP -> 1-(5-Phosphoribosyl)-5-[(5-phosphoribosylamino)methylideneamino]imidazole-4-carboxamide  (cytosol)
   Genes: WP_027068638.1

5. 1-(5-phosphoribosyl)-5-[(5-phosphoribosylamino)methylideneamino)imidazole-4-carboxamide isomerase, EC 5.3.1.16
   1-(5-Phosphoribosyl)-5-[(5-phosphoribosylamino)methylideneamino]imidazole-4-carboxamide <-> 5-[(5-phospho-1-deoxyribulos-1-ylamino)methylideneamino]-1-(5-phosphoribosyl)imidazole-4-carboxamide  (cytosol)
   Genes: WP_052106617.1

6. Imidazole-glycerol-3-phosphate synthase, EC 4.1.3.-
   L-Glutamine + 5-[(5-phospho-1-deoxyribulos-1-ylamino)methylideneamino]-1-(5-phosphoribosyl)imidazole-4-carboxamide -> 5-Amino-1-(5-Phospho-D-ribosyl)imidazole-4-carboxamide + D-erythro-1-(Imidazol-4-yl)glycerol 3-phosphate + L-Glutamate + H+  (cytosol)
   Genes: WP_027068635.1 and WP_027068637.1

7. Imidazoleglycerol-phosphate dehydratase, EC 4.2.1.19
   D-erythro-1-(Imidazol-4-yl)glycerol 3-phosphate -> H2O + 3-(Imidazol-4-yl)-2-oxopropyl phosphate  (cytosol)
   Genes: WP_027068634.1

8. Histidinol-phosphate transaminase, EC 2.6.1.9
   L-Glutamate + 3-(Imidazol-4-yl)-2-oxopropyl phosphate -> 2-Oxoglutarate + L-Histidinol phosphate  (cytosol)
   Genes: WP_027068633.1

9. Histidinol-phosphatase, EC 3.1.3.15
   H2O + L-Histidinol phosphate -> L-Histidinol + Phosphate  (cytosol)
   Genes: WP_027068634.1

10. Histidinol dehydrogenase, EC 1.1.1.23
   H2O + L-Histidinol + 2 NAD+ -> 3 H+ + L-Histidine + 2 NADH  (cytosol)
   Genes: WP_027068632.1

11. Histidase r, EC 4.3.1.3
   L-Histidine -> Ammonium + Urocanate  (cytosol)
   Genes: WP_027068629.1

12. Urocanase, EC 4.2.1.49
   H2O + Urocanate -> 4-Imidazolone-5-propanoate  (cytosol)
   Genes: WP_027070178.1

13. Imidazolonepropionase, EC 3.5.2.7
   H2O + 4-Imidazolone-5-propanoate -> H+ + N-Formimidoyl-L-glutamate  (cytosol)
   Genes: WP_027070174.1

14. FORGLUIH, EC 3.5.3.13
   2 H+ + H2O + N-Formimidoyl-L-glutamate -> Ammonia + N-Formyl-L-glutamate  (cytosol)
   Genes: WP_036136850.1

15. N-Formyl-L-glutamate amidohydrolase, EC 3.5.1.68
   H2O + N-Formyl-L-glutamate -> Formate + L-Glutamate + 2 H+  (cytosol)
   Genes: WP_027070205.1

Subsystem: Histidine metabolism